Chlorocyclohexane and chlorobenzene degradation - Streptomyces mirabilis
KEGG pathway smib00361
Organism: Streptomyces mirabilis (Prokaryotes > Bacteria > Actinomycetota > Streptomyces)
Derived from the reference map by orthology, which does not show that the pathway is active here.
Only part of this genome's gene assignments is listed here.
Class: Metabolism > Xenobiotics biodegradation and metabolism

[Reactions]
2-Chloromaleylacetate => 2-Maleylacetate. 2-Chloromaleylacetate + NADH <=> 2-Maleylacetate + NAD+ + Cl- (R05355, EC 1.3.1.32). Catalysed by maleylacetate reductase: SMIR_00455.
Benzene-1,2,4-triol => 2-Maleylacetate. Benzene-1,2,4-triol + Oxygen <=> 2-Maleylacetate (R03891, EC 1.13.11.37). Catalysed by hydroxyquinol 1,2-dioxygenase: SMIR_00460.
2,5-Dichloro-carboxymethylenebut-2-en-4-olide => 2,5-Dichloro-4-oxohex-2-enedioate. 2,5-Dichloro-carboxymethylenebut-2-en-4-olide + H2O <=> 2,5-Dichloro-4-oxohex-2-enedioate (R06835, EC 3.1.1.45). Catalysed by carboxymethylenebutenolidase: SMIR_38135.
2,5-Dichloro-4-oxohex-2-enedioate => 2-Chloro-3-oxoadipate. 2,5-Dichloro-4-oxohex-2-enedioate + 2 NADH + 2 H+ <=> 2-Chloro-3-oxoadipate + Hydrochloric acid + 2 NAD+ (R06848, EC 1.3.1.32). Catalysed by maleylacetate reductase: SMIR_00455.
Chloroacetic acid => Glycolate. Chloroacetic acid + H2O <=> Glycolate + Hydrochloric acid (R05287, EC 3.8.1.3). Catalysed by haloacetate dehalogenase: SMIR_35025.
cis-2-Chloro-4-carboxymethylenebut-2-en-1,4-olide => 2-Chloromaleylacetate. cis-2-Chloro-4-carboxymethylenebut-2-en-1,4-olide + H2O <=> 2-Chloromaleylacetate (R05511, EC 3.1.1.45). Catalysed by carboxymethylenebutenolidase: SMIR_38135.
trans-4-Carboxymethylenebut-2-en-4-olide => 2-Maleylacetate. trans-4-Carboxymethylenebut-2-en-4-olide + H2O <=> 2-Maleylacetate (R06838, EC 3.1.1.45). Catalysed by carboxymethylenebutenolidase: SMIR_38135.
cis-4-Carboxymethylenebut-2-en-4-olide => 2-Maleylacetate. cis-4-Carboxymethylenebut-2-en-4-olide + H2O <=> 2-Maleylacetate (R03893, EC 3.1.1.45). Catalysed by carboxymethylenebutenolidase: SMIR_38135.
Protoanemonin => cis-Acetylacrylate. Protoanemonin + H2O <=> cis-Acetylacrylate (R05510, EC 3.1.1.45). Catalysed by carboxymethylenebutenolidase: SMIR_38135.
2,3,5-Trichlorodienelactone => 2,3,5-Trichloromaleylacetate. 2,3,5-Trichlorodienelactone + H2O <=> 2,3,5-Trichloromaleylacetate (R09136, EC 3.1.1.45). Catalysed by carboxymethylenebutenolidase: SMIR_38135.
2,3,5-Trichloromaleylacetate => 2,4-Dichloro-3-oxoadipate. 2,3,5-Trichloromaleylacetate + 2 NADH + 2 H+ <=> 2,4-Dichloro-3-oxoadipate + 2 NAD+ + Hydrochloric acid (R09137, EC 1.3.1.32). Catalysed by maleylacetate reductase: SMIR_00455.
2,3,5-Trichloromaleylacetate => 2,4-Dichloro-3-oxoadipate. 2,3,5-Trichloromaleylacetate + 2 NADPH + 2 H+ <=> 2,4-Dichloro-3-oxoadipate + 2 NADP+ + Hydrochloric acid (R09138, EC 1.3.1.32). Catalysed by maleylacetate reductase: SMIR_00455.
